A KEGG organism pathway
Organism: Fusobacterium hominis (Prokaryotes > Bacteria > Fusobacteriota > Fusobacterium)
Projected from a reference pathway through KEGG orthologs, so not all of it need apply to this organism.

## Reactions
- Nicotinate D-ribonucleotide <=> Deamino-NAD+. ATP + Nicotinate D-ribonucleotide <=> Diphosphate + Deamino-NAD+ (R03005, EC 2.7.7.18). Catalysed by nicotinate-nucleotide adenylyltransferase: nadD (H9Q81_04295).
- Deamino-NAD+ => NAD+. ATP + Deamino-NAD+ + Ammonia <=> AMP + Diphosphate + NAD+ (R00189, EC 6.3.1.5). Catalysed by NAD+ synthase: H9Q81_05920.
- Nicotinate D-ribonucleotide <=> Nicotinate. Nicotinate D-ribonucleotide + Diphosphate + ADP + Orthophosphate <=> Nicotinate + 5-Phospho-alpha-D-ribose 1-diphosphate + ATP + H2O + H+ (R01724, EC 6.3.4.21). Catalysed by nicotinate phosphoribosyltransferase: H9Q81_04820.
- Nicotinate D-ribonucleoside <=> Nicotinate. Nicotinate D-ribonucleoside + Orthophosphate <=> Nicotinate + alpha-D-Ribose 1-phosphate + H+ (R02295, EC 2.4.2.1). Catalysed by purine-nucleoside phosphorylase: deoD (H9Q81_00100).
- Deamino-NAD+ => Nicotinate D-ribonucleotide. Deamino-NAD+ + H2O <=> AMP + Nicotinate D-ribonucleotide (R03004, EC 3.6.1.9). Catalysed by nucleoside triphosphate diphosphatase: mazG (H9Q81_07655).
- Nicotinamide => Nicotinate. Nicotinamide + H2O <=> Nicotinate + Ammonia (R01268, EC 3.5.1.19). Catalysed by nicotinamidase/pyrazinamidase: pncA (H9Q81_08620).
- NAD+ => Nicotinamide D-ribonucleotide. NAD+ + H2O <=> AMP + Nicotinamide D-ribonucleotide (R00103, EC 3.6.1.9). Catalysed by nucleoside triphosphate diphosphatase: mazG.
- Nicotinamide D-ribonucleotide <=> NAD+. ATP + Nicotinamide D-ribonucleotide <=> Diphosphate + NAD+ (R00137, EC 2.7.7.18). Catalysed by nicotinate-nucleotide adenylyltransferase: nadD.
- NAD+ => NADP+. ATP + NAD+ <=> ADP + NADP+ (R00104, EC 2.7.1.23). Catalysed by NAD+ kinase: H9Q81_09100.
- NAD+ => Nicotinamide. NAD+ + Histone N6-acetyl-L-lysine + H2O <=> Nicotinamide + Histone-L-lysine + O-Acetyl-ADP-ribose + H+ (R10633, EC 2.3.1.286). Catalysed by NAD-dependent protein deacetylase/lipoamidase: H9Q81_03585.
- NAD+ => Nicotinamide. NAD+ + Protein N6-acetyl-L-lysine + H2O <=> Nicotinamide + Protein lysine + O-Acetyl-ADP-ribose + H+ (R10634, EC 2.3.1.286). Catalysed by NAD-dependent protein deacetylase/lipoamidase: H9Q81_03585.
- Nicotinamide-beta-riboside <=> Nicotinamide. Nicotinamide-beta-riboside + Orthophosphate <=> Nicotinamide + alpha-D-Ribose 1-phosphate (R02294, EC 2.4.2.1). Catalysed by purine-nucleoside phosphorylase: deoD.

The pathway described above: Nicotinate and nicotinamide metabolism - Fusobacterium hominis
KEGG pathway fho00760
Class: Metabolism > Metabolism of cofactors and vitamins
